Multi-process regulation > calcium-dependent signalling > calcium sensor and kinase (CPK)
Selaginella moellendorffii, MapMan bin assignment (PLAZA 5.0)

Identifier: 27.7.4
Parent bin: Multi-process regulation > calcium-dependent signalling

Genes assigned to this bin (10):
- SMO111G0117
- SMO116G0195
- SMO119G0432
- SMO146G0326
- SMO169G0142
- SMO172G0017
- SMO174G0193
- SMO228G0175
- SMO364G0105
- SMO367G0852
